One subsystem of AGORA2 Blautia faecis ERR2221099, a genome-scale metabolic model of Blautia faecis ERR2221099, version 2.01: 8 reactions and 9 genes.

reaction | equation | compartment | EC | gene rule | PMID
acyl-carrier protein synthase | apoprotein + CoA → acyl carrier protein + H+ + adenosine 3,5-bismonophosphate(4-) | cytosol | 2.7.8.7 | - | -
2 dehydropantoate 2 reductase | 2-Dehydropantoate + H+ + NADPH ⇌ NADP+ + (R)-Pantoate | cytosol | 1.1.1.169 | ERR2221099.contigs.RAST.CDS.507 or (ERR2221099.contigs.RAST.CDS.493 or ERR2221099.contigs.RAST.CDS.3940 or ERR2221099.contigs.RAST.CDS.494 or ERR2221099.contigs.RAST.CDS.3877) | -
Pantothenate Kinase | ATP + (R)-Pantothenate → D-4-Phosphopantothenate + ADP + H+ | cytosol | 2.7.1.33 | ERR2221099.contigs.RAST.CDS.2848 | -
Phosphopantothenate-Cysteine Ligase | D-4-Phosphopantothenate + ATP + L-cysteine → N-((R)-4-Phosphopantothenoyl)-L-cysteine + AMP + H+ + Diphosphate | cytosol | 6.3.2.-, 6.3.2.5 | ERR2221099.contigs.RAST.CDS.2846 | -
Phosphopantothenoylcysteine Decarboxylase | N-((R)-4-Phosphopantothenoyl)-L-cysteine + H+ → CO2 + Pantetheine 4-phosphate | cytosol | 4.1.1.36 | ERR2221099.contigs.RAST.CDS.2846 and ERR2221099.contigs.RAST.CDS.2846 | -
Phosphopantetheine Adenylyltransferase (Ec 2.7.7.3) | ATP + H+ + Pantetheine 4-phosphate → Dephospho-CoA + Diphosphate | cytosol | - | ERR2221099.contigs.RAST.CDS.244 | -
Dephospho Coenzyme A Kinase | ATP + Dephospho-CoA → ADP + CoA + H+ | cytosol | 2.7.1.24 | ERR2221099.contigs.RAST.CDS.2901 | -
(R)-4-Phosphopantothenate:L-Cysteine Ligase Ec:6.3.2.5 | D-4-Phosphopantothenate + CTP + L-cysteine → N-((R)-4-Phosphopantothenoyl)-L-cysteine + CMP + H+ + Diphosphate | cytosol | 6.3.2.5 | ERR2221099.contigs.RAST.CDS.2846 | -

Subsystem: CoA synthesis